MapMan bin: External stimuli response > light > multiple photoreceptor signalling > substrate adaptor module of CUL4-DDB1 ubiquitin ligase complex > COP1 E3 ubiquitin ligase activity > regulatory E3 ubiquitin ligase *(CSU1)
Species: Solanum tuberosum
Database: MapMan bin assignment (Mercator4 v7, UniTato)
Identifier: 26.1.4.1.1.2
Parent bin: External stimuli response > light > multiple photoreceptor signalling > substrate adaptor module of CUL4-DDB1 ubiquitin ligase complex > COP1 E3 ubiquitin ligase activity

Genes assigned to this bin (1):
- Soltu.DM.02G018920
